D-alanine biosynthesis in Pseudomonas kairouanensis

Class: Amino-acid biosynthesis. Proteins placed by automatic annotation (unreviewed entries).

Sub-pathway: D-alanine from L-alanine
Step 1 of 1: alanine racemase (EC 5.1.1.1). Genes: alr (DYL59_11785, A0A4Z0AT62)
  L-alanine = D-alanine [RHEA:20249]
